7-cyano-7-deazaguanine biosynthesis in Lacipirellula parvula

Class: Purine metabolism. Proteins placed by automatic annotation (unreviewed entries).

Member: 6-carboxytetrahydropterin synthase (EC 4.1.2.50). Genes: PLANPX_0957 (A0A5K7X4M7), PLANPX_4614 (A0A5K7XG55)
  7,8-dihydroneopterin 3'-triphosphate + H2O = 6-carboxy-5,6,7,8-tetrahydropterin + triphosphate + acetaldehyde + 2 H(+) [RHEA:27966]
Member: 7-carboxy-7-deazaguanine synthase (EC 4.3.99.3). Genes: queE (PLANPX_4657, A0A5K7XF80)
  6-carboxy-5,6,7,8-tetrahydropterin + H(+) = 7-carboxy-7-carbaguanine + NH4(+) [RHEA:27974]
Member: 7-cyano-7-deazaguanine synthase (EC 6.3.4.20). Genes: queC (PLANPX_4658, A0A5K7XKJ8)
  7-carboxy-7-carbaguanine + NH4(+) + 2 ATP = 7-cyano-7-carbaguanine + 2 AMP + 2 diphosphate + 2 H(+) [RHEA:27982]
